Coenzyme metabolism > iron-sulfur cluster assembly machinery > cytosolic CIA system > transfer phase > assembly factor (CIA1)
Solanum lycopersicum, MapMan bin assignment (PLAZA 5.0)

Identifier: 7.11.3.2.1
Parent bin: Coenzyme metabolism > iron-sulfur cluster assembly machinery > cytosolic CIA system > transfer phase

Genes assigned to this bin (2):
- LOC101262559 (protein CIA1)
- Solyc09g009410.3
